Organism: Isoptericola sediminis. Proteins placed by automatic annotation (unreviewed entries).

Member: enoyl-[acyl-carrier-protein] reductase (NADH) (EC 1.3.1.9). Genes: fabI (HLI28_02240, A0A849K3L0)
  a 2,3-saturated acyl-[ACP] + NAD(+) = a (2E)-enoyl-[ACP] + NADH + H(+) [RHEA:10240]

Pathway: mycolic acid biosynthesis (lipid metabolism) in Isoptericola sediminis.
